A KEGG organism pathway
Organism: Halalkalibacterium halodurans (Prokaryotes > Bacteria > Bacilli > Halalkalibacterium)
The steps and any description are KEGG's general ones. This genome's genes are matched to them by orthology.

Reaction sequence 1:
Step 1: Nitrate <=> Nitrite. Nitrite + Acceptor + H2O <=> Nitrate + Reduced acceptor (R00798, EC 1.7.99.-). Catalysed by assimilatory nitrate reductase catalytic subunit: nasC (BH0615).
Step 2: Nitrite => Ammonia. Ammonia + 3 NAD+ + 2 H2O <=> Nitrite + 3 NADH + 3 H+ (R00787, EC 1.7.1.4). Catalysed by nitrite reductase [NAD(P)H] small subunit: nasE (BH0614); nitrite reductase [NAD(P)H] large subunit: nasD (BH0613). Alternatively: Ammonia + 3 NADP+ + 2 H2O <=> Nitrite + 3 NADPH + 3 H+ (R00789, EC 1.7.1.4). Catalysed by nitrite reductase [NAD(P)H] small subunit: nasE; nitrite reductase [NAD(P)H] large subunit: nasD.

Further reactions:
Ammonia => L-Glutamine. ATP + L-Glutamate + Ammonia <=> ADP + Orthophosphate + L-Glutamine (R00253, EC 6.3.1.2). Catalysed by glutamine synthetase: glnA (BH2360), BH3867.
L-Glutamate <=> Ammonia. L-Glutamate + NAD+ + H2O <=> 2-Oxoglutarate + Ammonia + NADH + H+ (R00243, EC 1.4.1.2, 1.4.1.3). Catalysed by glutamate dehydrogenase: BH1622, BH2718, BH3942; glutamate dehydrogenase (NAD(P)+): BH0824.
L-Glutamate <=> Ammonia. L-Glutamate + NADP+ + H2O <=> 2-Oxoglutarate + Ammonia + NADPH + H+ (R00248, EC 1.4.1.13, 1.4.1.3, 1.4.1.4). Catalysed by glutamate dehydrogenase (NAD(P)+): BH0824; glutamate dehydrogenase (NADP+): gdhA (BH2101); glutamate synthase (NADPH) large chain: gltA (BH1728); glutamate synthase (NADPH) small chain: gltB (BH1729).
L-Glutamine => L-Glutamate. 2 L-Glutamate + NADP+ <=> L-Glutamine + 2-Oxoglutarate + NADPH + H+ (R00114, EC 1.4.1.13). Catalysed by glutamate synthase (NADPH) large chain: gltA; glutamate synthase (NADPH) small chain: gltB.
CO2 => HCO3-. HCO3- + H+ <=> CO2 + H2O (R10092, EC 4.2.1.1). Catalysed by carbonic anhydrase: BH3286; carbonic anhydrase: cah (BH0360); carbonic anhydrase: BH0211, BH3289.
2-Nitropropane => Nitrite. Ethylnitronate + Oxygen + Reduced FMN <=> Acetaldehyde + Nitrite + FMN + H2O (R00025, EC 1.13.12.16). Catalysed by nitronate monooxygenase: BH1205.

Other genes on the map:
BH0232: unknown conserved protein [K02575]
BH0612: nitrate transporter [K02575]

Compounds on the reference map, across all species:
Oxygen; CO2; Ammonia; L-Glutamate; Formate; L-Glutamine; Nitrite; Carbamoyl phosphate; Hydroxylamine; Nitrate; HCO3-; Formamide; Nitric oxide; Nitrogen; Nitrile; Nitrous oxide; Cyanate; Carbamate; Hydrazine; Nitroalkane

Name of this pathway: Nitrogen metabolism - Halalkalibacterium halodurans
KEGG pathway bha00910
Class: Metabolism > Energy metabolism

The biological process of the nitrogen cycle is a complex interplay among different microorganisms catalyzing different reactions, where nitrogen is found in various oxidation states ranging from +5 in nitrate to -3 in ammonia. The core nitrogen cycle involves four reduction pathways and two oxidation pathways. Nitrogen fixation is the process of reducing atmospheric molecular nitrogen to ammonia, a biologically useful reduced form incorporated into amino acids and other vital compounds. The ability of fixing atmospheric nitrogen by the nitrogenase enzyme complex is present in restricted prokaryotes (diazotrophs). The other reduction pathways are assimilatory nitrate reduction and dissimilatory nitrate reduction both for conversion to ammonia, and denitrification. Denitrification is a respiration in which nitrate or nitrite is reduced as a terminal electron acceptor under low oxygen or anoxic conditions, producing gaseous nitrogen compounds (N2, NO and N2O) to the atmosphere. The two oxidation pathways are nitrification and anaerobic ammonium oxidation (anammox). Nitrification is the oxidation of ammonia (NH3) with oxygen into nitrite followed by the oxidation of nitrite into nitrate. The first step is performed by ammonia-oxidizing microorganisms (e.g., Nitrosomonas and Nitrosococcus) and the second step by nitrite-oxidizing microorganisms (e.g., Nitrobacter). Anammox is a biochemical process of oxidizing ammonium (NH4+) into dinitrogen gas (N2) using nitrite as an electron acceptor. It occurs in the anammoxosome, a membrane bound compartment inside the cytoplasm, of anammox bacteria (e.g., Planctomycetes).

Modules complete in this genome:
Assimilatory nitrate reduction, nitrate => ammonia (M00531)

Related pathways:
Arginine biosynthesis; Alanine, aspartate and glutamate metabolism; Cyanoamino acid metabolism; Glyoxylate and dicarboxylate metabolism; Methane metabolism; Other carbon fixation pathways
